# LOC104085048 targets

Organism: Nicotiana tomentosiformis
Source: PlantRegMap

Genes with the motif in their promoter (336):
clpP, LOC104084551, LOC104084594, LOC104084640, LOC104084685, LOC104084704, LOC104084726, LOC104084816, LOC104084849, LOC104085079, LOC104085167, LOC104085268, LOC104085434, LOC104085638, LOC104085673, LOC104086079, LOC104086216, LOC104086239, LOC104086349, LOC104086496, LOC104086572, LOC104086757, LOC104086775, LOC104086901, LOC104086924,
LOC104087091, LOC104087745, LOC104088250, LOC104088361, LOC104088580, LOC104088596, LOC104088663, LOC104088680, LOC104088789, LOC104088800, LOC104088913, LOC104089223, LOC104089390, LOC104089391, LOC104089942, LOC104090023, LOC104090110, LOC104090118, LOC104090157, LOC104090161, LOC104090219, LOC104090290, LOC104090488, LOC104090559, LOC104090781,
LOC104090796, LOC104091191, LOC104091204, LOC104091216, LOC104091441, LOC104091456, LOC104091511, LOC104091538, LOC104091764, LOC104091908, LOC104091981, LOC104092101, LOC104092535, LOC104092585, LOC104092798, LOC104092855, LOC104092858, LOC104092909, LOC104093121, LOC104093179, LOC104093292, LOC104093363, LOC104093466, LOC104093498, LOC104093747,
LOC104093758, LOC104093779, LOC104093933, LOC104094195, LOC104094214, LOC104094228, LOC104094383, LOC104094489, LOC104094634, LOC104094723, LOC104094752, LOC104094832, LOC104094898, LOC104095046, LOC104095328, LOC104095526, LOC104095542, LOC104095567, LOC104095670, LOC104095721, LOC104095819, LOC104095820, LOC104095849, LOC104095916, LOC104095985,
LOC104096315, LOC104096366, LOC104096489, LOC104096642, LOC104096729, LOC104096928, LOC104097074, LOC104097237, LOC104097248, LOC104097467, LOC104097526, LOC104097539, LOC104097879, LOC104097886, LOC104097946, LOC104098251, LOC104098396, LOC104098419, LOC104098537, LOC104098561, LOC104099174, LOC104099358, LOC104099476, LOC104099628, LOC104099682,
LOC104099819, LOC104099966, LOC104100021, LOC104100504, LOC104100566, LOC104100676, LOC104100752, LOC104100801, LOC104100955, LOC104100980, LOC104101055, LOC104101166, LOC104101524, LOC104101552, LOC104101561, LOC104101583, LOC104102177, LOC104102320, LOC104102335, LOC104102366, LOC104102461, LOC104102565, LOC104102603, LOC104102785, LOC104102801,
LOC104102944, LOC104102968, LOC104103062, LOC104103063, LOC104103358, LOC104103463, LOC104103551, LOC104103557, LOC104103575, LOC104103717, LOC104103787, LOC104103964, LOC104104320, LOC104104489, LOC104104601, LOC104104749, LOC104104759, LOC104104824, LOC104104920, LOC104104986, LOC104105086, LOC104105098, LOC104105328, LOC104105374, LOC104105462,
LOC104105689, LOC104105773, LOC104105912, LOC104105974, LOC104106153, LOC104106278, LOC104106279, LOC104106337, LOC104106656, LOC104106762, LOC104106888, LOC104106923, LOC104107347, LOC104107403, LOC104107419, LOC104107734, LOC104107994, LOC104108490, LOC104108687, LOC104108859, LOC104109042, LOC104109166, LOC104109266, LOC104109375, LOC104109465,
LOC104109466, LOC104109481, LOC104109615, LOC104109988, LOC104110399, LOC104110478, LOC104110503, LOC104110723, LOC104110741, LOC104110889, LOC104110944, LOC104111113, LOC104111362, LOC104111371, LOC104111424, LOC104111437, LOC104111518, LOC104111611, LOC104111796, LOC104112079, LOC104112212, LOC104112339, LOC104112514, LOC104112590, LOC104112602,
LOC104112852, LOC104112959, LOC104113307, LOC104113322, LOC104113428, LOC104113583, LOC104113590, LOC104113593, LOC104113622, LOC104113704, LOC104113845, LOC104113913, LOC104114028, LOC104114046, LOC104114177, LOC104114466, LOC104114716, LOC104114858, LOC104114861, LOC104114935, LOC104115009, LOC104115064, LOC104115082, LOC104115403, LOC104115673,
LOC104115838, LOC104115846, LOC104115893, LOC104116121, LOC104116344, LOC104116555, LOC104116556, LOC104116751, LOC104116823, LOC104116977, LOC104117013, LOC104117132, LOC104117228, LOC104117254, LOC104117282, LOC104117289, LOC104117556, LOC104117578, LOC104117693, LOC104117951, LOC104117953, LOC104117959, LOC104117961, LOC104117986, LOC104117993,
LOC104118075, LOC104118228, LOC104118231, LOC104118257, LOC104118326, LOC104118364, LOC104118642, LOC104118843, LOC104118846, LOC104118872, LOC104119125, LOC104119177, LOC104119232, LOC104119304, LOC104119305, LOC104119364, LOC104119423, LOC104119633, LOC104119646, LOC104119742, LOC104119943, LOC104120021, LOC104120060, LOC104120115, LOC104120141,
LOC104120259, LOC104120476, LOC104120552, LOC104120646, LOC104120662, LOC104120694, LOC104120705, LOC104120887, LOC104120889, LOC104120979, LOC104120999, LOC104121040, LOC104121099, LOC104121163, LOC104121351, LOC104121352, LOC104121373, LOC104121426, LOC104121430, LOC104121449, LOC104121590, LOC104121603, NitoCp022, psbB, psbM,
psbZ, rpl32, sprA, TRNAD-GUC, TRNAF-GAA, TRNAG-GCC, TRNAI-UAU, TRNAQ-UUG, TRNAT-UGU, trnG, trnS
